One subsystem of AGORA2 Bifidobacterium pseudocatenulatum ERR1204070, a genome-scale metabolic model of Bifidobacterium pseudocatenulatum ERR1204070, version 2.01: 7 reactions and 6 genes.

1. Erythrose 4-phosphate dehydrogenase, EC 1.2.1.72
   D-Erythrose 4-phosphate + Water + Nicotinamide adenine dinucleotide <=> 4-Phospho-D-erythronate + 2 proton + Nicotinamide adenine dinucleotide - reduced  (cytosol)
   Genes: ERR1204070.contigs.RAST.CDS.1408

2. Pyridoxine biosynthesis glutamine amidotransferase, EC 2.4.2.-
   Glyceraldehyde 3-phosphate + L-glutamine + D-ribulose 5-phosphate(2-) => L-glutamate + 3 Water + proton + hydrogenphosphate + Pyridoxal 5-phosphate  (cytosol)
   Genes: ERR1204070.contigs.RAST.CDS.337 or ERR1204070.contigs.RAST.CDS.338

3. O-Phospho-4-hydroxy-L-threonine:2-oxoglutarate aminotransferase, EC 2.6.1.52
   L-glutamate + 2-Oxo-3-hydroxy-4-phosphobutanoate <=> 2-Oxoglutarate + O-Phospho-4-hydroxy-L-threonine  (cytosol)
   Genes: ERR1204070.contigs.RAST.CDS.848

4. 4-Hydroxy-L-threonine synthase, EC 4.2.3.1
   Water + O-Phospho-4-hydroxy-L-threonine => 4-Hydroxy-L-threonine + hydrogenphosphate  (cytosol)
   Genes: ERR1204070.contigs.RAST.CDS.1594

5. Pyridoxamine Kinase, EC 2.7.1.35
   ATP + Pyridoxamine => ADP + proton + Pyridoxamine 5-phosphate  (cytosol)
   Genes: ERR1204070.contigs.RAST.CDS.654

6. Pyridoxal Kinase, EC 2.7.1.35
   ATP + Pyridoxal => ADP + proton + Pyridoxal 5-phosphate  (cytosol)
   Genes: ERR1204070.contigs.RAST.CDS.654

7. Pyridoxine Kinase, EC 2.7.1.35
   ATP + Pyridoxine => ADP + proton + Pyridoxine 5-phosphate  (cytosol)
   Genes: ERR1204070.contigs.RAST.CDS.654

Genes: ERR1204070.contigs.RAST.CDS.1594, ERR1204070.contigs.RAST.CDS.1408, ERR1204070.contigs.RAST.CDS.848, ERR1204070.contigs.RAST.CDS.337, ERR1204070.contigs.RAST.CDS.338, ERR1204070.contigs.RAST.CDS.654

Subsystem: Vitamin B6 metabolism